A KEGG organism pathway
Organism: Mycolicibacterium tokaiense (Prokaryotes > Bacteria > Actinomycetota > Mycolicibacterium)
The steps and any description are KEGG's general ones. This genome's genes are matched to them by orthology.

Reactions:
- L-4-Hydroxyphenylglycine + L-Arginine + L-Serine => Nocardicin G. 5 ATP + 3 L-4-Hydroxyphenylglycine + L-Arginine + L-Serine + H2O <=> 5 AMP + 5 Diphosphate + Nocardicin G + L-4-Hydroxyphenylglycyl-L-arginine (R10880). Catalysed by MbtH protein: MTOK_59090.
- L-Aspartate => 4-Phospho-L-aspartate. ATP + L-Aspartate <=> ADP + 4-Phospho-L-aspartate (R00480, EC 2.7.2.4). Catalysed by aspartate kinase: ask (MTOK_19720).
- Sulfate => Adenylyl sulfate. ATP + Sulfate <=> Diphosphate + Adenylyl sulfate (R00529, EC 2.7.7.4). Catalysed by bifunctional enzyme CysN/CysC: cysNC (MTOK_01960), MTOK_09520; sulfate adenylyltransferase subunit 2: cysD (MTOK_01970), MTOK_09510.
- Pyruvate + L-Aspartate 4-semialdehyde => (2S,4S)-4-Hydroxy-2,3,4,5-tetrahydrodipicolinate. L-Aspartate 4-semialdehyde + Pyruvate <=> (2S,4S)-4-Hydroxy-2,3,4,5-tetrahydrodipicolinate + H2O (R10147, EC 4.3.3.7). Catalysed by 4-hydroxy-tetrahydrodipicolinate synthase: dapA_1 (MTOK_20990), dapA_2 (MTOK_41420).
- (2S,4S)-4-Hydroxy-2,3,4,5-tetrahydrodipicolinate => 2,3,4,5-Tetrahydrodipicolinate. 2,3,4,5-Tetrahydrodipicolinate + NAD+ + H2O <=> (2S,4S)-4-Hydroxy-2,3,4,5-tetrahydrodipicolinate + NADH + H+ (R04198, EC 1.17.1.8). Catalysed by 4-hydroxy-tetrahydrodipicolinate reductase: dapB_3 (MTOK_41260), dapB_6 (MTOK_60750).
- (2S,4S)-4-Hydroxy-2,3,4,5-tetrahydrodipicolinate => 2,3,4,5-Tetrahydrodipicolinate. 2,3,4,5-Tetrahydrodipicolinate + NADP+ + H2O <=> (2S,4S)-4-Hydroxy-2,3,4,5-tetrahydrodipicolinate + NADPH + H+ (R04199, EC 1.17.1.8). Catalysed by 4-hydroxy-tetrahydrodipicolinate reductase: dapB_3, dapB_6.

Other genes on the map:
- asd (MTOK_19730): aspartate-semialdehyde dehydrogenase [K00133; EC 1.2.1.11]

This pathway is Monobactam biosynthesis - Mycolicibacterium tokaiense.
KEGG pathway mty00261
Class: Metabolism > Biosynthesis of other secondary metabolites
